# Protein processing in endoplasmic reticulum - Paenibacillus graminis
KEGG pathway pgm04141
Organism: Paenibacillus graminis (Prokaryotes > Bacteria > Bacilli > Paenibacillus)
The steps and any description are KEGG's general ones. This genome's genes are matched to them by orthology.
Class: Genetic Information Processing > Folding, sorting and degradation

The endoplasmic reticulum (ER) is a subcellular organelle where proteins are folded with the help of lumenal chaperones. Newly synthesized peptides enter the ER via the sec61 pore and are glycosylated. Correctly folded proteins are packaged into transport vesicles that shuttle them to the Golgi complex. Misfolded proteins are retained within the ER lumen in complex with molecular chaperones. Proteins that are terminally misfolded bind to BiP and are directed toward degradation through the proteasome in a process called ER-associated degradation (ERAD). Accumulation of misfolded proteins in the ER causes ER stress and activates a signaling pathway called the unfolded protein response (UPR). In certain severe situations, however, the protective mechanisms activated by the UPR are not sufficient to restore normal ER function and cells die by apoptosis.

[Genes]
PGRAT_03995: molecular chaperone Hsp90 [K04079]
PGRAT_18165: chaperone protein HtpG [K04079]
PGRAT_01725: heat-shock protein Hsp20 [K13993]
